A KEGG organism pathway
Organism: Halobaculum roseum (Prokaryotes > Archaea > Methanobacteriota > Halobaculum)
Derived from the reference map by orthology, which does not show that the pathway is active here.

## Reaction sequence 1 (genes listed for only part of it)
1. Tetrahydrofolate <=> 5,10-Methylenetetrahydrofolate. 5,10-Methylenetetrahydrofolate + Glycine + H2O <=> Tetrahydrofolate + L-Serine (R00945, EC 2.1.2.1). Catalysed by glycine hydroxymethyltransferase: K6T36_01600.
2. 5,10-Methylenetetrahydrofolate <=> 5,10-Methenyltetrahydrofolate. 5,10-Methylenetetrahydrofolate + NADP+ <=> 5,10-Methenyltetrahydrofolate + NADPH (R01220, EC 1.5.1.5). Catalysed by methylenetetrahydrofolate dehydrogenase (NADP+) / methenyltetrahydrofolate cyclohydrolase: K6T36_01595.
3. 5,10-Methenyltetrahydrofolate <=> 10-Formyltetrahydrofolate. 5,10-Methenyltetrahydrofolate + H2O <=> 10-Formyltetrahydrofolate + H+ (R01655, EC 3.5.4.9). Catalysed by methylenetetrahydrofolate dehydrogenase (NADP+) / methenyltetrahydrofolate cyclohydrolase: K6T36_01595.
4. 10-Formyltetrahydrofolate <=> Tetrahydrofolate. Reaction R00943. No gene is listed for this step.

## Reaction sequence 2 (genes listed for only part of it)
1. L-Methionine => S-Adenosyl-L-methionine. Orthophosphate + Diphosphate + S-Adenosyl-L-methionine <=> ATP + L-Methionine + H2O (R00177, EC 2.5.1.6). Catalysed by S-adenosylmethionine synthetase: K6T36_04170.
2. S-Adenosyl-L-methionine => S-Adenosyl-L-homocysteine. S-Adenosyl-L-methionine + DNA cytosine <=> S-Adenosyl-L-homocysteine + 5-Methylcytosine in DNA (R04858, EC 2.1.1.37). Catalysed by DNA (cytosine-5)-methyltransferase 1: K6T36_03245.
3. S-Adenosyl-L-homocysteine => L-Homocysteine. S-Adenosyl-L-homocysteine + H2O <=> Adenosine + L-Homocysteine (R00192, EC 3.13.2.1). Catalysed by adenosylhomocysteinase: K6T36_08920.
4. L-Serine + L-Homocysteine => L-Cystathionine. Reaction R01290. No gene is listed for this step.

## Further reactions
- Tetrahydrofolate <=> 5,10-Methylenetetrahydrofolate. [Protein]-S8-aminomethyldihydrolipoyllysine + Tetrahydrofolate <=> Dihydrolipoylprotein + 5,10-Methylenetetrahydrofolate + Ammonia (R04125, EC 2.1.2.10). Catalysed by glycine cleavage system T protein (aminomethyltransferase): K6T36_12255, gcvT (K6T36_12690).
- 5,10-Methylenetetrahydrofolate <=> Dihydrofolate. dUMP + 5,10-Methylenetetrahydrofolate <=> Dihydrofolate + dTMP (R02101, EC 2.1.1.45). Catalysed by thymidylate synthase: thyA (K6T36_02555).
- Dihydrofolate <=> Tetrahydrofolate. Tetrahydrofolate + NAD+ <=> Dihydrofolate + NADH + H+ (R00936, EC 1.5.1.3). Catalysed by dihydrofolate reductase: K6T36_02560, K6T36_04795.
- Dihydrofolate <=> Tetrahydrofolate. Tetrahydrofolate + NADP+ <=> Dihydrofolate + NADPH + H+ (R00939, EC 1.5.1.3). Catalysed by dihydrofolate reductase: K6T36_02560, K6T36_04795.
- 5,10-Methenyltetrahydrofolate => Folinic acid. Folinic acid <=> 5,10-Methenyltetrahydrofolate + H2O (R02300, EC 2.1.2.10). Catalysed by glycine cleavage system T protein (aminomethyltransferase): K6T36_12255, gcvT.
- Folinic acid => 5,10-Methenyltetrahydrofolate. ATP + Folinic acid + H+ <=> ADP + Orthophosphate + 5,10-Methenyltetrahydrofolate (R02301, EC 6.3.3.2). Catalysed by 5-formyltetrahydrofolate cyclo-ligase: K6T36_09140.
- 5,10-Methenyltetrahydrofolate => Tetrahydrofolate. 5'-Phosphoribosylglycinamide + 5,10-Methenyltetrahydrofolate + H2O <=> 5'-Phosphoribosyl-N-formylglycinamide + Tetrahydrofolate (R04326, EC 2.1.2.2). Catalysed by phosphoribosylglycinamide/phosphoribosylaminoimidazolecarboxamide formyltransferase: purH (K6T36_00365).
- 10-Formyltetrahydrofolate => Tetrahydrofolate. 10-Formyltetrahydrofolate + H2O <=> Formate + Tetrahydrofolate (R00944, EC 3.5.1.10). Catalysed by formyltetrahydrofolate deformylase: K6T36_06970.
- 10-Formyltetrahydrofolate <=> Tetrahydrofolate. 10-Formyltetrahydrofolate + 5'-Phosphoribosylglycinamide <=> Tetrahydrofolate + 5'-Phosphoribosyl-N-formylglycinamide (R04325, EC 2.1.2.2). Catalysed by phosphoribosylglycinamide/phosphoribosylaminoimidazolecarboxamide formyltransferase: purH.
- 10-Formyltetrahydrofolate <=> Tetrahydrofolate. 10-Formyltetrahydrofolate + 1-(5'-Phosphoribosyl)-5-amino-4-imidazolecarboxamide <=> Tetrahydrofolate + 1-(5'-Phosphoribosyl)-5-formamido-4-imidazolecarboxamide (R04560, EC 2.1.2.3). Catalysed by phosphoribosylglycinamide/phosphoribosylaminoimidazolecarboxamide formyltransferase: purH.
- Folate => Tetrahydrofolate. Tetrahydrofolate + 2 NAD+ <=> Folate + 2 NADH + 2 H+ (R00937, EC 1.5.1.3). Catalysed by dihydrofolate reductase: K6T36_02560, K6T36_04795.
- Folate => Tetrahydrofolate. Tetrahydrofolate + 2 NADP+ <=> Folate + 2 NADPH + 2 H+ (R00940, EC 1.5.1.3). Catalysed by dihydrofolate reductase: K6T36_02560, K6T36_04795.
- Folate <=> Dihydrofolate. Dihydrofolate + NAD+ <=> Folate + NADH + H+ (R02235, EC 1.5.1.3). Catalysed by dihydrofolate reductase: K6T36_02560, K6T36_04795.
- Folate <=> Dihydrofolate. Dihydrofolate + NADP+ <=> Folate + NADPH + H+ (R02236, EC 1.5.1.3). Catalysed by dihydrofolate reductase: K6T36_02560, K6T36_04795.

## Other genes on the map
- gcvPA (K6T36_12710): aminomethyl-transferring glycine dehydrogenase subunit GcvPA [K00282; EC 1.4.4.2]
- gcvPB (K6T36_12715): aminomethyl-transferring glycine dehydrogenase subunit GcvPB [K00283; EC 1.4.4.2]
- lpdA (K6T36_07995): dihydrolipoyl dehydrogenase [K00382; EC 1.8.1.4]
- gcvH (K6T36_12695): glycine cleavage system protein GcvH [K02437]

The pathway described above: One carbon pool by folate - Halobaculum roseum
KEGG pathway hre00670
Class: Metabolism > Metabolism of cofactors and vitamins

## Modules complete in this genome
- Glycine cleavage system (M00621)
